A KEGG organism pathway
Organism: Mycobacterium tuberculosis H37Rv (Prokaryotes > Bacteria > Actinomycetota > Mycobacterium)
Genes are placed on KEGG's reference pathway by orthology. The organism may not use every step.

Reactions
  1,3,4,6-Tetrachloro-1,4-cyclohexadiene => 2,4,5-Trichloro-2,5-cyclohexadiene-1-ol. 1,3,4,6-Tetrachloro-1,4-cyclohexadiene + H2O <=> 2,4,5-Trichloro-2,5-cyclohexadiene-1-ol + Hydrochloric acid (R05369, EC 3.8.1.5). Catalysed by haloalkane dehalogenase: RVBD_1833c, RVBD_2296, RVBD_2579.
  2,4,5-Trichloro-2,5-cyclohexadiene-1-ol => 2,5-Dichloro-2,5-cyclohexadiene-1,4-diol. 2,4,5-Trichloro-2,5-cyclohexadiene-1-ol + H2O <=> 2,5-Dichloro-2,5-cyclohexadiene-1,4-diol + Hydrochloric acid (R05370, EC 3.8.1.5). Catalysed by haloalkane dehalogenase: RVBD_1833c, RVBD_2296, RVBD_2579.
  2,5-Dichloro-carboxymethylenebut-2-en-4-olide => 2,5-Dichloro-4-oxohex-2-enedioate. 2,5-Dichloro-carboxymethylenebut-2-en-4-olide + H2O <=> 2,5-Dichloro-4-oxohex-2-enedioate (R06835, EC 3.1.1.45). Catalysed by carboxymethylenebutenolidase: RVBD_2054, RVBD_2765.
  cis-2-Chloro-4-carboxymethylenebut-2-en-1,4-olide => 2-Chloromaleylacetate. cis-2-Chloro-4-carboxymethylenebut-2-en-1,4-olide + H2O <=> 2-Chloromaleylacetate (R05511, EC 3.1.1.45). Catalysed by carboxymethylenebutenolidase: RVBD_2054, RVBD_2765.
  trans-4-Carboxymethylenebut-2-en-4-olide => 2-Maleylacetate. trans-4-Carboxymethylenebut-2-en-4-olide + H2O <=> 2-Maleylacetate (R06838, EC 3.1.1.45). Catalysed by carboxymethylenebutenolidase: RVBD_2054, RVBD_2765.
  cis-4-Carboxymethylenebut-2-en-4-olide => 2-Maleylacetate. cis-4-Carboxymethylenebut-2-en-4-olide + H2O <=> 2-Maleylacetate (R03893, EC 3.1.1.45). Catalysed by carboxymethylenebutenolidase: RVBD_2054, RVBD_2765.
  Protoanemonin => cis-Acetylacrylate. Protoanemonin + H2O <=> cis-Acetylacrylate (R05510, EC 3.1.1.45). Catalysed by carboxymethylenebutenolidase: RVBD_2054, RVBD_2765.
  beta-1,2,3,4,5,6-Hexachlorocyclohexane => beta-2,3,4,5,6-Pentachlorocyclohexanol. beta-1,2,3,4,5,6-Hexachlorocyclohexane + H2O <=> beta-2,3,4,5,6-Pentachlorocyclohexanol + Hydrochloric acid (R07669, EC 3.8.1.5). Catalysed by haloalkane dehalogenase: RVBD_1833c, RVBD_2296, RVBD_2579.
  beta-2,3,4,5,6-Pentachlorocyclohexanol => beta-2,3,5,6-Tetrachloro-1,4-cyclohexanediol. beta-2,3,4,5,6-Pentachlorocyclohexanol + H2O <=> beta-2,3,5,6-Tetrachloro-1,4-cyclohexanediol + Hydrochloric acid (R07670, EC 3.8.1.5). Catalysed by haloalkane dehalogenase: RVBD_1833c, RVBD_2296, RVBD_2579.
  2,3,5-Trichlorodienelactone => 2,3,5-Trichloromaleylacetate. 2,3,5-Trichlorodienelactone + H2O <=> 2,3,5-Trichloromaleylacetate (R09136, EC 3.1.1.45). Catalysed by carboxymethylenebutenolidase: RVBD_2054, RVBD_2765.

Compounds on the reference map, across all species
CO2; Succinate; Catechol; Phenol; Glycolate; Hydroquinone; 2-Hydroxymuconate semialdehyde; Benzene; 4-Chlorophenol; 2-Maleylacetate; 4-Chlorocatechol; Pentachlorophenol; 2,4-Dichlorophenol; Benzene-1,2,4-triol; 3,5-Dichlorocatechol; Tetrachlorohydroquinone; 2-Chloro-cis,cis-muconate; 3-Chloro-cis,cis-muconate; 2,4-Dichlorophenoxyacetate; 2,4-Dichloro-cis,cis-muconate; cis-1,2-Dihydrobenzene-1,2-diol; cis-4-Carboxymethylenebut-2-en-4-olide; 2-Chloro-2,5-dihydro-5-oxofuran-2-acetate; cis-2-Chloro-4-carboxymethylenebut-2-en-1,4-olide; trans-2-Chloro-4-carboxymethylenebut-2-en-1,4-olide; 3-Chlorocatechol; 6-Chlorobenzene-1,2,4-triol; 2-Chloromaleylacetate; 1,2,4-Trichlorobenzene; gamma-Pentachlorocyclohexene; 1,3,4,6-Tetrachloro-1,4-cyclohexadiene; 2,4,5-Trichloro-2,5-cyclohexadiene-1-ol; 2,5-Dichloro-2,5-cyclohexadiene-1,4-diol; 2,5-Dichlorohydroquinone; Chlorohydroquinone; 2,5-Dichlorophenol; cis,cis-4-Hydroxymuconic semialdehyde; Chloroacetic acid; beta-1,2,3,4,5,6-Hexachlorocyclohexane; delta-3,4,5,6-Tetrachlorocyclohexene; Chlorobenzene; Lindane; 4-Chlorophenoxyacetate; 5-Chloro-2-hydroxymuconic semialdehyde; Protoanemonin; cis-Acetylacrylate; 1,4-Dichlorobenzene; 3,6-Dichloro-cis-1,2-dihydroxycyclohexa-3,5-diene; 3,6-Dichlorocatechol; 2,5-Dichloro-cis,cis-muconate; 2,6-Dichlorophenol; 2,6-Dichlorohydroquinone; 2,4,6-Trichlorophenol; 2,3,6-Trichlorohydroquinone; 2,4,5-Trichlorophenoxyacetic acid; 2,4,5-Trichlorophenol; 5-Chloro-1,2,4-trihydroxybenzene; 2-Hydroxy-1,4-benzoquinone; 5,6-Dichloro-1,3-cyclohexadiene; 3,4,6-Trichlorocatechol; 3,4,6-Trichloro-cis-1,2-dihydroxycyclohexa-3,5-diene; 2,3,5-Trichloro-cis,cis-muconate; 2,5-Dichloro-carboxymethylenebut-2-en-4-olide; 2,5-Dichloro-4-oxohex-2-enedioate; 2-Chloro-3-oxoadipate; 3-Chloro-cis-1,2-dihydroxycyclohexa-3,5-diene; trans-4-Carboxymethylenebut-2-en-4-olide; 2,4-Dichloroaniline; 4-Chloroaniline; beta-2,3,4,5,6-Pentachlorocyclohexanol; beta-2,3,5,6-Tetrachloro-1,4-cyclohexanediol; 3-Chloro-2-hydroxymuconic semialdehyde; 1,2,3,4-Tetrachlorobenzene; cis-Chlorobenzene dihydrodiol; Tetrachlorocatechol; Tetrachloro-cis,cis-muconate; 2,3,5-Trichlorodienelactone; 2,3,5-Trichloromaleylacetate; 2,4-Dichloro-3-oxoadipate; Chloranil; 2,6-Dichloro-p-benzoquinone; 2,5-Dichloro-p-benzoquinone; 5-Chloro-2-hydroxy-p-benzoquinone

Name of this pathway: Chlorocyclohexane and chlorobenzene degradation - Mycobacterium tuberculosis H37Rv
KEGG pathway mtv00361
Class: Metabolism > Xenobiotics biodegradation and metabolism

Related pathways
  Citrate cycle (TCA cycle); Benzoate degradation; Glyoxylate and dicarboxylate metabolism
